Adenosylcobalamin biosynthesis in Rubrivivax rivuli

Class: Cofactor biosynthesis. Proteins placed by automatic annotation (unreviewed entries).

Other members. Genes: cobQ (EOE66_13590, A0A437REJ2), cobD (EOE66_10805, A0A437RHU7)
